AGORA2 Veillonella magna DSM 19857: Transport, periplasmatic (part 1 of 2)
Organism: Veillonella magna DSM 19857
271 reactions.

- meso-2,6-Diaminoheptanedioate [extracellular space] <=> meso-2,6-Diaminoheptanedioate [periplasm]. meso-2,6-Diaminoheptanedioate diffusion extracellular to periplasm, no gene assigned.
- meso-2,6-Diaminoheptanedioate [periplasm] + H+ [periplasm] <=> meso-2,6-Diaminoheptanedioate [cytosol] + H+ [cytosol]. meso-2,6-Diaminoheptanedioate transport via proton symport, reversible, periplasmatic, no gene assigned.
- Acetaldehyde [extracellular space] <=> Acetaldehyde [periplasm]. acetaldehyde diffusion extracellular to periplasm, no gene assigned.
- Acetaldehyde [periplasm] <=> Acetaldehyde [cytosol]. Acetaldehyde Reversible Transport, periplasmatic, no gene assigned.
- N-acetyl-D-glucosamine [extracellular space] <=> N-acetyl-D-glucosamine [periplasm]. N-acetyl-D-glucosamine diffusion extracellular to periplasm, no gene assigned.
- N-acetyl-D-glucosamine [periplasm] + Phosphoenolpyruvate [cytosol] => N-acetyl-D-glucosamine 6-phosphate(2-) [cytosol] + Pyruvate [cytosol]. N-Acetyl-D-glucosamine transport via PEP:Pyr PTS, periplasmatic, no gene assigned.
- H+ [periplasm] + Pyruvate [periplasm] <=> H+ [cytosol] + Pyruvate [cytosol]. Transport of Pyruvate Reversible via Proton Symport, periplasmatic, no gene assigned.
- Acetate [extracellular space] <=> Acetate [periplasm]. acetate diffusion extracellular to periplasm, no gene assigned.
- Acetate [periplasm] <=> Acetate [cytosol]. acetate transporter, periplasmatic, no gene assigned.
- Adenosylcobalamin [extracellular space] <=> Adenosylcobalamin [periplasm]. Adenosylcobalamin diffusion extracellular to periplasm, no gene assigned.
- Adenosylcobalamin [periplasm] + ATP [cytosol] + H2O [cytosol] => Adenosylcobalamin [cytosol] + ADP [cytosol] + H+ [cytosol] + phosphate [cytosol]. Adenosylcobalamin transport via ABC system, periplasmatic, no gene assigned.
- 2-Oxoglutarate [extracellular space] <=> 2-Oxoglutarate [periplasm]. 2-Oxoglutarate diffusion extracellular to periplasm, no gene assigned.
- 2-Oxoglutarate [periplasm] + H+ [periplasm] <=> 2-Oxoglutarate [cytosol] + H+ [cytosol]. 2-oxoglutarate reversible transport via symport, periplasmatic, no gene assigned.
- L-alanyl-L-aspartate [extracellular space] <=> L-alanyl-L-aspartate [periplasm]. L-alanyl-L-aspartate diffusion extracellular to periplasm, no gene assigned.
- L-alanyl-L-aspartate [periplasm] + ATP [cytosol] + H2O [cytosol] => ADP [cytosol] + L-alanyl-L-aspartate [cytosol] + H+ [cytosol] + phosphate [cytosol]. L-alanyl-L-aspartate transport via ABC system, periplasmatic, no gene assigned.
- L-alanyl-L-glutamine [extracellular space] <=> L-alanyl-L-glutamine [periplasm]. L-alanyl-L-glutamine diffusion extracellular to periplasm, no gene assigned.
- L-alanyl-L-glutamine [periplasm] + ATP [cytosol] + H2O [cytosol] => ADP [cytosol] + L-alanyl-L-glutamine [cytosol] + H+ [cytosol] + phosphate [cytosol]. L-alanyl-L-glutamine transport via ABC system, periplasmatic, no gene assigned.
- L-alanyl-L-glutamate [extracellular space] <=> L-alanyl-L-glutamate [periplasm]. L-alanyl-L-glutamate diffusion extracellular to periplasm, no gene assigned.
- L-alanyl-L-glutamate [periplasm] + ATP [cytosol] + H2O [cytosol] => ADP [cytosol] + L-alanyl-L-glutamate [cytosol] + H+ [cytosol] + phosphate [cytosol]. L-alanyl-L-glutamate transport via ABC system, periplasmatic, no gene assigned.
- L-alanylglycine [extracellular space] <=> L-alanylglycine [periplasm]. L-alanylglycine diffusion extracellular to periplasm, no gene assigned.
- L-alanylglycine [periplasm] + ATP [cytosol] + H2O [cytosol] => ADP [cytosol] + L-alanylglycine [cytosol] + H+ [cytosol] + phosphate [cytosol]. L-alanylglycine transport via ABC system, periplasmatic, no gene assigned.
- L-alanyl-L-histidine [extracellular space] <=> L-alanyl-L-histidine [periplasm]. L-alanyl-L-histidine diffusion extracellular to periplasm, no gene assigned.
- L-alanyl-L-histidine [periplasm] + ATP [cytosol] + H2O [cytosol] => ADP [cytosol] + L-alanyl-L-histidine [cytosol] + H+ [cytosol] + phosphate [cytosol]. L-alanyl-L-histidine transport via ABC system, periplasmatic, no gene assigned.
- L-alanyl-L-leucine [extracellular space] <=> L-alanyl-L-leucine [periplasm]. L-alanyl-L-leucine diffusion extracellular to periplasm, no gene assigned.
- L-alanyl-L-leucine [periplasm] + ATP [cytosol] + H2O [cytosol] => ADP [cytosol] + L-alanyl-L-leucine [cytosol] + H+ [cytosol] + phosphate [cytosol]. L-alanyl-L-leucine transport via ABC system, periplasmatic, no gene assigned.
- L-alanyl-L-threonine [extracellular space] <=> L-alanyl-L-threonine [periplasm]. L-alanyl-L-threonine diffusion extracellular to periplasm, no gene assigned.
- L-alanyl-L-threonine [periplasm] + ATP [cytosol] + H2O [cytosol] => ADP [cytosol] + L-alanyl-L-threonine [cytosol] + H+ [cytosol] + phosphate [cytosol]. L-alanyl-L-threonine transport via ABC system, periplasmatic, no gene assigned.
- D-alanine [extracellular space] <=> D-alanine [periplasm]. D-alanine diffusion extracellular to periplasm, no gene assigned.
- D-alanine [periplasm] + H+ [periplasm] <=> D-alanine [cytosol] + H+ [cytosol]. D-Alanine Transport via Proton Symport, periplasmatic, no gene assigned.
- L-alanine [extracellular space] <=> L-alanine [periplasm]. L-alanine diffusion extracellular to periplasm, no gene assigned.
- L-alanine [periplasm] + Sodium [periplasm] <=> L-alanine [cytosol] + Sodium [cytosol]. Alanine-Sodium symporter, periplasmatic, no gene assigned.
- Allantoin [extracellular space] <=> Allantoin [periplasm]. Allantoin diffusion extracellular to periplasm, no gene assigned.
- Allantoin [periplasm] + H+ [periplasm] <=> Allantoin [cytosol] + H+ [cytosol]. Allatoin transport in via proton symport, periplasmatic, no gene assigned.
- Arbutin [extracellular space] <=> Arbutin [periplasm]. Arbutin diffusion extracellular to periplasm, no gene assigned.
- Arbutin [periplasm] + Phosphoenolpyruvate [cytosol] => Arbutin 6-phosphate [cytosol] + Pyruvate [cytosol]. arbutin transport via PEP:Pyr PTS, periplasmatic, no gene assigned.
- L-asparagine [extracellular space] <=> L-asparagine [periplasm]. L-asparagine diffusion extracellular to periplasm, no gene assigned.
- L-asparagine [periplasm] + H+ [periplasm] <=> L-asparagine [cytosol] + H+ [cytosol]. L-asparagine reversible transport via proton symport, periplasmatic, no gene assigned.
- L-aspartate [extracellular space] <=> L-aspartate [periplasm]. L-aspartate diffusion extracellular to periplasm, no gene assigned.
- L-aspartate [periplasm] + H+ [periplasm] <=> L-aspartate [cytosol] + H+ [cytosol]. L-aspartate reversible transport via proton symport, periplasmatic, no gene assigned.
- Biotin [extracellular space] <=> Biotin [periplasm]. Biotin diffusion extracellular to periplasm, no gene assigned.
- ATP [cytosol] + Biotin [periplasm] + H2O [cytosol] => ADP [cytosol] + Biotin [cytosol] + H+ [cytosol] + phosphate [cytosol]. Biotin transport via ABC system, periplasmatic, no gene assigned.
- butanesulfonate [extracellular space] <=> butanesulfonate [periplasm]. butanesulfonate diffusion extracellular to periplasm, no gene assigned.
- ATP [cytosol] + butanesulfonate [periplasm] + H2O [cytosol] => ADP [cytosol] + butanesulfonate [cytosol] + H+ [cytosol] + phosphate [cytosol]. butanesulfonate transport via ABC system, periplasmatic, no gene assigned.
- Benzamide [periplasm] + H+ [periplasm] <=> Benzamide [cytosol] + H+ [cytosol]. Benzamide transport via proton symport, periplasm, no gene assigned.
- benzoate [cytosol] => benzoate [periplasm]. beta-glucuronidase reaction product export Benzoate, periplasmatic, no gene assigned.
- benzoate [extracellular space] <=> benzoate [periplasm]. benzoate diffusion extracellular to periplasm, no gene assigned.
- calcium(2+) [extracellular space] <=> calcium(2+) [periplasm]. calcium(2+) diffusion extracellular to periplasm (EC 3.6.3.8), no gene assigned.
- calcium(2+) [periplasm] + H+ [cytosol] => calcium(2+) [cytosol] + H+ [periplasm]. Calcium transport via proton antiport, irreversible, periplasmatic, no gene assigned.
- Cob(I)alamin [extracellular space] <=> Cob(I)alamin [periplasm]. Cob(I)alamin diffusion extracellular to periplasm, no gene assigned.
- ATP [cytosol] + Cob(I)alamin [periplasm] + H2O [cytosol] => ADP [cytosol] + Cob(I)alamin [cytosol] + H+ [cytosol] + phosphate [cytosol]. Cob(1)alamin transport via ABC system, periplasmatic (EC 3.6.3.33), no gene assigned.
- Cob(II)alamin [extracellular space] <=> Cob(II)alamin [periplasm]. Cob(II)alamin diffusion extracellular to periplasm, no gene assigned.
- ATP [cytosol] + Cob(II)alamin [periplasm] + H2O [cytosol] => ADP [cytosol] + Cob(II)alamin [cytosol] + H+ [cytosol] + phosphate [cytosol]. Cob(II)alamin transport via ABC system, periplasmatic, no gene assigned.
- ATP [cytosol] + Cadmium [cytosol] + H2O [cytosol] => ADP [cytosol] + Cadmium [periplasm] + H+ [cytosol] + phosphate [cytosol]. cadmium transport out via ABC system, periplasmatic, no gene assigned.
- Cadmium [extracellular space] <=> Cadmium [periplasm]. Cadmium diffusion extracellular to periplasm, no gene assigned.
- L-cysteinylglycine [extracellular space] <=> L-cysteinylglycine [periplasm]. L-cysteinylglycine diffusion extracellular to periplasm, no gene assigned.
- ATP [cytosol] + L-cysteinylglycine [periplasm] + H2O [cytosol] => ADP [cytosol] + L-cysteinylglycine [cytosol] + H+ [cytosol] + phosphate [cytosol]. L-cysteinylglycine transport via ABC system, periplasmatic, no gene assigned.
- Choline sulfate [extracellular space] <=> Choline sulfate [periplasm]. Choline sulfate diffusion extracellular to periplasm, no gene assigned.
- ATP [cytosol] + Choline sulfate [periplasm] + H2O [cytosol] => ADP [cytosol] + Choline sulfate [cytosol] + H+ [cytosol] + phosphate [cytosol]. Choline ABC transport, periplasmatic, no gene assigned.
- Choline [extracellular space] <=> Choline [periplasm]. Choline diffusion extracellular to periplasm, no gene assigned.
- ATP [cytosol] + Choline [periplasm] + H2O [cytosol] => ADP [cytosol] + Choline [cytosol] + H+ [cytosol] + phosphate [cytosol]. choline transport via ABC system, periplasmatic, no gene assigned.
- Chloride [extracellular space] <=> Chloride [periplasm]. Chloride diffusion extracellular to periplasm, no gene assigned.
- Chloride [periplasm] <=> Chloride [cytosol]. Major Facilitator(MFS) TCDB:2.A.1.14.6, periplasmatic, no gene assigned.
- CO2 [extracellular space] <=> CO2 [periplasm]. carbon dioxide diffusion extracellular to periplasm, no gene assigned.
- CO2 [periplasm] <=> CO2 [cytosol]. CO2 Transporter via Diffusion, periplasmatic, no gene assigned.
- Co2+ [extracellular space] <=> Co2+ [periplasm]. Co2+ diffusion extracellular to periplasm, no gene assigned.
- Co2+ [cytosol] <=> Co2+ [periplasm]. cobalt transport in/out via permease (no H+), periplasmatic, no gene assigned.
- chromate [cytosol] + H+ [periplasm] <=> chromate [periplasm] + H+ [cytosol]. chromate transport out via proton antiport, periplasmatic, no gene assigned.
- chromate [extracellular space] <=> chromate [periplasm]. chromate diffusion extracellular to periplasm, no gene assigned.
- cytosine [extracellular space] <=> cytosine [periplasm]. cytosine diffusion extracellular to periplasm, no gene assigned.
- cytosine [periplasm] + H+ [periplasm] => cytosine [cytosol] + H+ [cytosol]. cytosine transport in via proton symport, periplasmatic, no gene assigned.
- Cu2+ [extracellular space] <=> Cu2+ [periplasm]. Cu2+ diffusion extracellular to periplasm, no gene assigned.
- ATP [cytosol] + Cu2+ [periplasm] + H2O [cytosol] => ADP [cytosol] + Cu2+ [cytosol] + H+ [cytosol] + phosphate [cytosol]. Copper transport via ABC system, periplasmatic, no gene assigned.
- ATP [cytosol] + Cu2+ [cytosol] + H2O [cytosol] => ADP [cytosol] + Cu2+ [periplasm] + H+ [cytosol] + phosphate [cytosol]. Copper export via ATPase, periplasmatic, no gene assigned.
- 2-deoxy-D-ribose [extracellular space] <=> 2-deoxy-D-ribose [periplasm]. 2-deoxy-D-ribose diffusion extracellular to periplasm, no gene assigned.
- ATP [cytosol] + 2-deoxy-D-ribose [periplasm] + H2O [cytosol] => ADP [cytosol] + 2-deoxy-D-ribose [cytosol] + H+ [cytosol] + phosphate [cytosol]. Deoxyribose transport via ABC system, periplasmatic, no gene assigned.
- Ethanolamine [extracellular space] <=> Ethanolamine [periplasm]. etha[c] diffusion extracellular to periplasm, no gene assigned.
- Ethanolamine [periplasm] + H+ [periplasm] => Ethanolamine [cytosol] + H+ [cytosol]. Ethanolamine transport in via proton symport, periplasmatic, no gene assigned.
- ethanesulfonate [extracellular space] <=> ethanesulfonate [periplasm]. ethanesulfonate diffusion extracellular to periplasm, no gene assigned.
- ATP [cytosol] + ethanesulfonate [periplasm] + H2O [cytosol] => ADP [cytosol] + ethanesulfonate [cytosol] + H+ [cytosol] + phosphate [cytosol]. ethanesulfonate transport via ABC system, periplasmatic, no gene assigned.
- Ethanol [extracellular space] <=> Ethanol [periplasm]. ethanol diffusion extracellular to periplasm, no gene assigned.
- Ethanol [periplasm] + H+ [periplasm] <=> Ethanol [cytosol] + H+ [cytosol]. ethanol reversible transport via proton symport, periplasmatic, no gene assigned.
- Fe2+ [extracellular space] <=> Fe2+ [periplasm]. Fe2+ diffusion extracellular to periplasm, no gene assigned.
- ATP [cytosol] + Fe2+ [periplasm] + H2O [cytosol] => ADP [cytosol] + Fe2+ [cytosol] + H+ [cytosol] + phosphate [cytosol]. iron (II) transport via ABC system, periplasmatic, no gene assigned.
- Fe3+ [extracellular space] <=> Fe3+ [periplasm]. Fe3+ diffusion extracellular to periplasm, no gene assigned.
- ATP [cytosol] + Fe3+ [periplasm] + H2O [cytosol] => ADP [cytosol] + Fe3+ [cytosol] + H+ [cytosol] + phosphate [cytosol]. iron (III) transport via ABC system, periplasmatic (EC 3.6.3.30), no gene assigned.
- Folate [extracellular space] <=> Folate [periplasm]. Folate diffusion extracellular to periplasm, no gene assigned.
- Folate [periplasm] + H+ [periplasm] <=> Folate [cytosol] + H+ [cytosol]. FOLt, periplasmatic, no gene assigned.
- D-Fructose [extracellular space] <=> D-Fructose [periplasm]. D-Fructose diffusion extracellular to periplasm, no gene assigned.
- D-Fructose [periplasm] + Phosphoenolpyruvate [cytosol] => D-Fructose 1-phosphate [cytosol] + Pyruvate [cytosol]. D-fructose transport via PEP:Pyr PTS, periplasmatic, no gene assigned.
- Fumarate [extracellular space] <=> Fumarate [periplasm]. Fumarate diffusion extracellular to periplasm, no gene assigned.
- Fumarate [periplasm] + H+ [periplasm] <=> Fumarate [cytosol] + H+ [cytosol]. fumarate reversible transport via symport, periplasmatic, no gene assigned.
- D-Galactarate [extracellular space] <=> D-Galactarate [periplasm]. D-Galactarate diffusion extracellular to periplasm, no gene assigned.
- D-Galactarate [periplasm] + H+ [periplasm] <=> D-Galactarate [cytosol] + H+ [cytosol]. galactarate transport in via proton symport, periplasmatic, no gene assigned.
- galactitol [extracellular space] <=> galactitol [periplasm]. galactitol diffusion extracellular to periplasm, no gene assigned.
- galactitol [periplasm] + Phosphoenolpyruvate [cytosol] => Galactitol 1-phosphate [cytosol] + Pyruvate [cytosol]. Galactitol transport via PEP:Pyr PTS, periplasmatic, no gene assigned.
- D-Galactose [extracellular space] <=> D-Galactose [periplasm]. D-Galactose diffusion extracellular to periplasm, no gene assigned.
- ATP [cytosol] + D-Galactose [periplasm] + H2O [cytosol] => ADP [cytosol] + D-Galactose [cytosol] + H+ [cytosol] + phosphate [cytosol]. D-galactose transport via ABC system, periplasmatic (EC 3.6.3.17), no gene assigned.
- D-Glucosamine [extracellular space] <=> D-Glucosamine [periplasm]. D-Glucosamine diffusion extracellular to periplasm, no gene assigned.
- D-Glucosamine [periplasm] + Phosphoenolpyruvate [cytosol] => D-Glucosamine 6-phosphate [cytosol] + Pyruvate [cytosol]. D-glucosamine transport via PEP:Pyr PTS, periplasmatic, no gene assigned.
- D-gluconate [extracellular space] <=> D-gluconate [periplasm]. D-gluconate diffusion extracellular to periplasm, no gene assigned.
- D-gluconate [periplasm] + H+ [periplasm] <=> D-gluconate [cytosol] + H+ [cytosol]. D-gluconate transport via proton symport, reversible, periplasmatic, no gene assigned.
- D-glucarate(2-) [extracellular space] <=> D-glucarate(2-) [periplasm]. D-glucarate(2-) diffusion extracellular to periplasm, no gene assigned.
- D-glucarate(2-) [periplasm] + H+ [periplasm] <=> D-glucarate(2-) [cytosol] + H+ [cytosol]. glucarate transport in via proton symport, periplasmatic, no gene assigned.
- D-glucose [extracellular space] <=> D-glucose [periplasm]. D-glucose diffusion extracellular to periplasm, no gene assigned.
- D-glucose [periplasm] + Phosphoenolpyruvate [cytosol] => D-Glucose 6-phosphate [cytosol] + Pyruvate [cytosol]. D-glucose transport via PEP:Pyr PTS, periplasmatic, no gene assigned.
- L-glutamine [extracellular space] <=> L-glutamine [periplasm]. L-glutamine diffusion extracellular to periplasm, no gene assigned.
- ATP [cytosol] + L-glutamine [periplasm] + H2O [cytosol] => ADP [cytosol] + L-glutamine [cytosol] + H+ [cytosol] + phosphate [cytosol]. L-glutamine transport via ABC system, periplasmatic (EC 3.6.3.21), no gene assigned.
- L-glutamate [extracellular space] <=> L-glutamate [periplasm]. L-glutamate diffusion extracellular to periplasm, no gene assigned.
- L-glutamate [periplasm] + H+ [periplasm] <=> L-glutamate [cytosol] + H+ [cytosol]. L-glutamate transport via proton symport, reversible, periplasmatic, no gene assigned.
- L-glutamate [periplasm] + Sodium [periplasm] => L-glutamate [cytosol] + Sodium [cytosol]. Major Facilitator (Mfs) Tcdb:2.A.18.6.3, periplasmatic, no gene assigned.
- Glycyl-L-asparagine [extracellular space] <=> Glycyl-L-asparagine [periplasm]. Glycyl-L-asparagine diffusion extracellular to periplasm, no gene assigned.
- ATP [cytosol] + Glycyl-L-asparagine [periplasm] + H2O [cytosol] => ADP [cytosol] + Glycyl-L-asparagine [cytosol] + H+ [cytosol] + phosphate [cytosol]. Glycyl-L-asparagine transport via ABC system, periplasmatic, no gene assigned.
- Glycyl-L-aspartate [extracellular space] <=> Glycyl-L-aspartate [periplasm]. Glycyl-L-aspartate diffusion extracellular to periplasm, no gene assigned.
- ATP [cytosol] + Glycyl-L-aspartate [periplasm] + H2O [cytosol] => ADP [cytosol] + Glycyl-L-aspartate [cytosol] + H+ [cytosol] + phosphate [cytosol]. Glycyl-L-aspartate transport via ABC system, periplasmatic, no gene assigned.
- glycine betaine [extracellular space] <=> glycine betaine [periplasm]. glycine betaine diffusion extracellular to periplasm, no gene assigned.
- ATP [cytosol] + glycine betaine [periplasm] + H2O [cytosol] => ADP [cytosol] + glycine betaine [cytosol] + H+ [cytosol] + phosphate [cytosol]. Glycine betaine transport via ABC system, periplasmatic, no gene assigned.
- Gly-Cys [extracellular space] <=> Gly-Cys [periplasm]. Gly-Cys diffusion extracellular to periplasm, no gene assigned.
- ATP [cytosol] + Gly-Cys [periplasm] + H2O [cytosol] => ADP [cytosol] + Gly-Cys [cytosol] + H+ [cytosol] + phosphate [cytosol]. Gly-Cys ABC transporter, periplasmatic, no gene assigned.
- Glycyl-L-glutamine [extracellular space] <=> Glycyl-L-glutamine [periplasm]. Glycyl-L-glutamine diffusion extracellular to periplasm, no gene assigned.
- ATP [cytosol] + Glycyl-L-glutamine [periplasm] + H2O [cytosol] => ADP [cytosol] + Glycyl-L-glutamine [cytosol] + H+ [cytosol] + phosphate [cytosol]. Glycyl-L-glutamine transport via ABC system, periplasmatic, no gene assigned.
- Glycyl-L-glutamate [extracellular space] <=> Glycyl-L-glutamate [periplasm]. Glycyl-L-glutamate diffusion extracellular to periplasm, no gene assigned.
- ATP [cytosol] + Glycyl-L-glutamate [periplasm] + H2O [cytosol] => ADP [cytosol] + Glycyl-L-glutamate [cytosol] + H+ [cytosol] + phosphate [cytosol]. Glycyl-L-glutamate transport via ABC system, periplasmatic, no gene assigned.
- Glycylleucine [extracellular space] <=> Glycylleucine [periplasm]. Glycylleucine diffusion extracellular to periplasm, no gene assigned.
- Glycylleucine [periplasm] + H+ [periplasm] => Glycylleucine [cytosol] + H+ [cytosol]. Transport of Glycylleucine by the Apical Pept1 Amino Acid Transporters, periplasmatic, no gene assigned.
- Glycyl-L-methionine [extracellular space] <=> Glycyl-L-methionine [periplasm]. Glycyl-L-methionine diffusion extracellular to periplasm, no gene assigned.
- ATP [cytosol] + Glycyl-L-methionine [periplasm] + H2O [cytosol] => ADP [cytosol] + Glycyl-L-methionine [cytosol] + H+ [cytosol] + phosphate [cytosol]. Glycyl-L-methionine transport via ABC system, periplasmatic, no gene assigned.
- Glycylphenylalanine [extracellular space] <=> Glycylphenylalanine [periplasm]. Glycylphenylalanine diffusion extracellular to periplasm, no gene assigned.
- ATP [cytosol] + Glycylphenylalanine [periplasm] + H2O [cytosol] => ADP [cytosol] + Glycylphenylalanine [cytosol] + H+ [cytosol] + phosphate [cytosol]. Glycyl-L-phenylalanine transport via ABC system, periplasmatic, no gene assigned.
- Glycylproline [extracellular space] <=> Glycylproline [periplasm]. Glycylproline diffusion extracellular to periplasm, no gene assigned.
- ATP [cytosol] + Glycylproline [periplasm] + H2O [cytosol] => ADP [cytosol] + Glycylproline [cytosol] + H+ [cytosol] + phosphate [cytosol]. Glycyl-L-proline transport via ABC system, periplasmatic, no gene assigned.
- Glycyl-L-tyrosine [extracellular space] <=> Glycyl-L-tyrosine [periplasm]. Glycyl-L-tyrosine diffusion extracellular to periplasm, no gene assigned.